Transport in Amphritea japonica ATCC BAA 1530 JAMM 1866
Subsystem of EMBL GEMs Amphritea japonica ATCC BAA 1530 JAMM 1866, a genome-scale metabolic model of Amphritea japonica ATCC BAA 1530 JAMM 1866. It holds 34 reactions and 44 genes.
The model file names no subsystems; reactions are grouped by the subsystem or pathway that their identifiers have in BiGG, VMH, KEGG or MetaCyc, so a group may be only a fragment of its pathway.

1. 2 Phosphoglycolate transport inout via proton symport (2PGLYCt6)
   H+ [extracellular space] + 2-Phosphoglycolate [extracellular space] ⇌ 2-Phosphoglycolate [cytosol] + H+ [cytosol]

2. 5 Methylthio D ribose transport inout via proton symport (5MTRt2)
   5-Methylthio-D-ribose [extracellular space] + H+ [extracellular space] ⇌ 5-Methylthio-D-ribose [cytosol] + H+ [cytosol]

3. L-alanine transport via ABC system (ALAabc)
   ATP [cytosol] + H2O [cytosol] + L-Alanine [extracellular space] → ADP [cytosol] + L-Alanine [cytosol] + H+ [cytosol] + Phosphate [cytosol]
   Genes: WP_019622582.1 and WP_019622583.1 and WP_019622584.1 and WP_019622585.1 and WP_040404813.1

4. L asparagine reversible transport via proton symport (ASNt2r)
   L-Asparagine [extracellular space] + H+ [extracellular space] ⇌ L-Asparagine [cytosol] + H+ [cytosol]

5. Citrate transport in via Ni complex (CITt12)
   Citrate [extracellular space] + H+ [extracellular space] + Nickel [extracellular space] → Citrate [cytosol] + H+ [cytosol] + Nickel [cytosol]

6. Iron (II) transport via ABC system (FE2abc)
   ATP [cytosol] + H2O [cytosol] + Fe2+ [extracellular space] → ADP [cytosol] + Fe2+ [cytosol] + H+ [cytosol] + Phosphate [cytosol]
   Genes: WP_019622884.1

7. Formate transport in via proton symport (FORt2)
   Formate [extracellular space] + H+ [extracellular space] → Formate [cytosol] + H+ [cytosol]
   Genes: WP_019622724.1

8. D-fructose transport via PEP:Pyr PTS (FRUpts)
   Phosphoenolpyruvate [cytosol] + D-Fructose [extracellular space] → D-Fructose 1-phosphate [cytosol] + Pyruvate [cytosol]
   Genes: WP_019619901.1 or (WP_019619899.1 and WP_019619901.1 and WP_019622805.1)

9. D-galacturonate transport via proton symport, reversible (GALURt2r)
   D-Galacturonate [extracellular space] + H+ [extracellular space] ⇌ D-Galacturonate [cytosol] + H+ [cytosol]
   Genes: WP_051088424.1

10. D-glucuronate transport via proton symport, reversible (GLCURt2r)
   D-Glucuronate [extracellular space] + H+ [extracellular space] ⇌ D-Glucuronate [cytosol] + H+ [cytosol]
   Genes: WP_051088424.1

11. Glycine transport via ABC system (GLYabcpp)
   ATP [cytosol] + H2O [cytosol] + Glycine [periplasm] → ADP [cytosol] + Glycine [cytosol] + H+ [cytosol] + Phosphate [cytosol]
   Genes: WP_019622734.1 and WP_019622735.1 and WP_019622736.1 and WP_019622737.1

12. Glycine betaine transport via proton symport, reversible (GLYBt2r)
   Glycine betaine [extracellular space] + H+ [extracellular space] ⇌ Glycine betaine [cytosol] + H+ [cytosol]
   Genes: WP_019620226.1 or WP_019622417.1

13. Hexadecanoate transport via proton symport (HDCAt2pp)
   H+ [periplasm] + Hexadecanoate (n-C16:0) [periplasm] → H+ [cytosol] + Hexadecanoate (n-C16:0) [cytosol]
   Genes: WP_019621712.1

14. L-isoleucine transport via ABC system (ILEabc)
   ATP [cytosol] + H2O [cytosol] + L-Isoleucine [extracellular space] → ADP [cytosol] + H+ [cytosol] + L-Isoleucine [cytosol] + Phosphate [cytosol]
   Genes: WP_019622582.1 and WP_019622583.1 and WP_019622584.1 and WP_019622585.1 and WP_040404813.1

15. Potassium transport via uniport (facilitated diffusion) (Kt1)
   Potassium [extracellular space] → Potassium [cytosol]
   Genes: WP_019622080.1

16. L-leucine transport via ABC system (LEUabc)
   ATP [cytosol] + H2O [cytosol] + L-Leucine [extracellular space] → ADP [cytosol] + H+ [cytosol] + L-Leucine [cytosol] + Phosphate [cytosol]
   Genes: WP_019622582.1 and WP_019622583.1 and WP_019622584.1 and WP_019622585.1 and WP_040404813.1

17. L lysine transport out via proton antiport reversible (LYSt3r)
   L-Lysine [cytosol] + H+ [extracellular space] → H+ [cytosol] + L-Lysine [extracellular space]
   Genes: WP_019621481.1

18. Magnesium transport in/out via permease (no H+) (MGt5)
   Magnesium [extracellular space] → Magnesium [cytosol]
   Genes: WP_019619898.1

19. NADH: quinone oxidoreductas, NQR-type (NADHNQR)
   4 H+ [cytosol] + Sodium [cytosol] + Nicotinamide adenine dinucleotide - reduced [cytosol] + Ubiquinone-8 [cytosol] → Nicotinamide adenine dinucleotide [cytosol] + Ubiquinol-8 [cytosol] + 3 H+ [periplasm] + Sodium [periplasm]
   Genes: WP_019621688.1 and WP_019621689.1 and WP_019621690.1 and WP_019621691.1 and WP_019621692.1 and WP_019621693.1

20. Ammonia ireversible transport (periplasm) (NH4tpp_1)
   H+ [periplasm] + Ammonium [periplasm] → H+ [cytosol] + Ammonium [cytosol]
   Genes: WP_019621065.1

21. O-antigen unit (O5) translocase (OAO5t3pp)
   H+ [periplasm] + Undecaprenyl diphosphate galactose-rhamnose-mannose-abequose-acetyl [cytosol] → H+ [cytosol] + Undecaprenyl diphosphate galactose-rhamnose-mannose-abequose-acetyl [periplasm]

22. O-antigen unit (O5) translocase (OAO5t3ex)
   Undecaprenyl diphosphate galactose-rhamnose-mannose-abequose-acetyl [periplasm] → Undecaprenyl diphosphate galactose-rhamnose-mannose-abequose-acetyl [extracellular space]

23. Octadecanoate transport via proton symport (OCDCAt2pp)
   H+ [periplasm] + Octadecanoate (n-C18:0) [periplasm] → H+ [cytosol] + Octadecanoate (n-C18:0) [cytosol]
   Genes: WP_019620375.1

24. Octadecenoate transport via proton symport (OCDCEAt2pp)
   H+ [periplasm] + Octadecenoate (n-C18:1) [periplasm] → H+ [cytosol] + Octadecenoate (n-C18:1) [cytosol]
   Genes: WP_019620375.1

25. PACt2r
   H+ [extracellular space] + Phenylacetic acid [extracellular space] ⇌ H+ [cytosol] + Phenylacetic acid [cytosol]

26. Putrescine transport via ABC system (PTRCabc), EC 3.6.3.31
   ATP [cytosol] + H2O [cytosol] + Putrescine [extracellular space] → ADP [cytosol] + H+ [cytosol] + Phosphate [cytosol] + Putrescine [cytosol]
   Genes: WP_019620496.1 and WP_019620497.1 and WP_019620498.1 and WP_019620499.1

27. Agmatine/putrescine antiporter (periplasm) (AGMPTRCtpp)
   Putrescine [cytosol] + Agmatine [periplasm] ⇌ Agmatine [cytosol] + Putrescine [periplasm]
   Genes: WP_019622577.1

28. Ferredoxin:NAD oxidoreductase ( 2 protons traslocation) (RNF)
   3 H+ [cytosol] + Nicotinamide adenine dinucleotide [cytosol] + Ferredoxin (reduced form 4:2) [cytosol] → Nicotinamide adenine dinucleotide - reduced [cytosol] + 2 H+ [extracellular space] + Ferredoxin (oxidized form 4:2) [cytosol]
   Genes: WP_019621990.1 and WP_019621991.1 and WP_019621992.1 and WP_019621993.1 and WP_019621994.1 and WP_019621995.1

29. Sulfate transport in via proton symport (SO4t2)
   H+ [extracellular space] + Sulfate [extracellular space] → H+ [cytosol] + Sulfate [cytosol]
   Genes: WP_019620582.1 or WP_019620823.1

30. Sulfur diffusion (St)
   Sulfur [extracellular space] ⇌ Sulfur [cytosol]
   Genes: none (spontaneous)

31. Uracil transport in via proton symport (URAt2)
   H+ [extracellular space] + Uracil [extracellular space] → H+ [cytosol] + Uracil [cytosol]
   Genes: WP_019623217.1

32. L-valine transport via ABC system (VALabc)
   ATP [cytosol] + H2O [cytosol] + L-Valine [extracellular space] → ADP [cytosol] + H+ [cytosol] + Phosphate [cytosol] + L-Valine [cytosol]
   Genes: WP_019622582.1 and WP_019622583.1 and WP_019622584.1 and WP_019622585.1 and WP_040404813.1

33. Nitrite transport in via proton symport, reversible (NO2t2r)
   H+ [extracellular space] + Nitrite [extracellular space] ⇌ H+ [cytosol] + Nitrite [cytosol]
   Genes: WP_019620159.1

34. Nitrate transport in via nitrite antiport (NO3t7)
   Nitrite [cytosol] + Nitrate [extracellular space] → Nitrate [cytosol] + Nitrite [extracellular space]
   Genes: WP_019620159.1

Genes: WP_019622577.1, WP_019622582.1, WP_019622583.1, WP_019622584.1, WP_019622585.1, WP_040404813.1, WP_019622884.1, WP_019622724.1, WP_019619901.1, WP_019619899.1, WP_019622805.1, WP_051088424.1, WP_019622734.1, WP_019622735.1, WP_019622736.1, WP_019622737.1, WP_019620226.1, WP_019622417.1, WP_019621712.1, WP_019622080.1, WP_019621481.1, WP_019619898.1, WP_019621688.1, WP_019621689.1, WP_019621690.1, WP_019621691.1, WP_019621692.1, WP_019621693.1, WP_019621065.1, WP_019620159.1, WP_019620375.1, WP_019620496.1, WP_019620497.1, WP_019620498.1, WP_019620499.1, WP_019621990.1, WP_019621991.1, WP_019621992.1, WP_019621993.1, WP_019621994.1, WP_019621995.1, WP_019620582.1, WP_019620823.1, WP_019623217.1